UMP biosynthesis via de novo pathway in Pajaroellobacter abortibovis

Class: Pyrimidine metabolism. Proteins placed by automatic annotation (unreviewed entries).

Sub-pathway: (S)-dihydroorotate from bicarbonate
Step 1 of 3: carbamoyl-phosphate synthase (glutamine-hydrolyzing) (EC 6.3.5.5); glutaminase (EC 3.5.1.2). Genes: carA (BCY86_05375, A0A1L6MXE1)
  hydrogencarbonate + L-glutamine + 2 ATP + H2O = carbamoyl phosphate + L-glutamate + 2 ADP + phosphate + 2 H(+) [RHEA:18633]
  L-glutamine + H2O = L-glutamate + NH4(+) [RHEA:15889]
Step 1 of 3: carbamoyl-phosphate synthase (glutamine-hydrolyzing) (EC 6.3.5.5); carbamoyl-phosphate synthase (ammonia) (EC 6.3.4.16). Genes: carB (BCY86_06675, A0A1L6MZV2)
  hydrogencarbonate + L-glutamine + 2 ATP + H2O = carbamoyl phosphate + L-glutamate + 2 ADP + phosphate + 2 H(+) [RHEA:18633]
  hydrogencarbonate + NH4(+) + 2 ATP = carbamoyl phosphate + 2 ADP + phosphate + 2 H(+) [RHEA:18029]
Step 2 of 3: aspartate carbamoyltransferase (EC 2.1.3.2). Genes: pyrB (BCY86_04520, A0A1L6MXA9)
  carbamoyl phosphate + L-aspartate = N-carbamoyl-L-aspartate + phosphate + H(+) [RHEA:20013]
Step 3 of 3: dihydroorotase (EC 3.5.2.3). Genes: pyrC (BCY86_05370, A0A1L6MZT6)
  (S)-dihydroorotate + H2O = N-carbamoyl-L-aspartate + H(+) [RHEA:24296]

Sub-pathway: orotate from (S)-dihydroorotate (quinone route)
Step 1 of 1: dihydroorotate dehydrogenase (quinone) (EC 1.3.5.2). Genes: BCY86_08020 (A0A1L6MZP7)
  (S)-dihydroorotate + a quinone = orotate + a quinol [RHEA:30187]

Sub-pathway: UMP from orotate
Step 1 of 2: orotate phosphoribosyltransferase (EC 2.4.2.10). Genes: pyrE (BCY86_08430, A0A1L6MYX8)
  orotidine 5'-phosphate + diphosphate = orotate + 5-phospho-alpha-D-ribose 1-diphosphate [RHEA:10380]

Not placed at a step:
Other members. Genes: BCY86_03125 (A0A1L6MWI6)
